Organism: Mus musculus
Source: Rat Genome Database disease ontology annotations
Evidence codes: ISO sequence orthology

Genes annotated directly (1):
- Thbd (thrombomodulin): ISO from CTD; ISO from ClinVar PMID:10102456 | susceptibility, ISO from OMIM

Disease: thrombophilia due to thrombomodulin defect
A thrombophilia characterized by increased risk of developing arterial but not venous thrombosis that has material basis in mutation in the THBD gene on chromosome 20p11.21.
Identifier: DOID:0111908
Synonyms: THBD-related bleeding disorder; THBD-related coagulopathy; THPH12; thrombomodulin-related bleeding disorder; thrombomodulin-related coagulopathy
Parent terms: is a autosomal genetic disease; is a thrombophilia
